# Exopolysaccharide biosynthesis - Staphylococcus schleiferi 2317-03
KEGG pathway sscz00543
Organism: Staphylococcus schleiferi 2317-03 (Prokaryotes > Bacteria > Bacilli > Staphylococcus)
The steps and any description are KEGG's general ones. This genome's genes are matched to them by orthology.
Class: Metabolism > Glycan biosynthesis and metabolism

Extracellular polysaccharides or exopolysaccharides (EPS) are diverse macromolecules synthesized by microorganisms and secreted into the surrounding environment. Major parts of biofilms for bacterial communities are formed by exopolysaccharides, such as colonic acid, alginate, Psl polysaccharide, poly-N-acetyl-glucosamine and vibrio polysaccharide. Other examples of EPSs include amylovoran and stewartan in plant-pathogenic bacteria, as well as industrially used xanthan.

Genes:
* RN70_10285: UDP-phosphate N-acetylglucosaminyl 1-phosphate transferase [K02851; EC 2.7.8.33, 2.7.8.35]
* RN70_11320: serine acetyltransferase [K00640; EC 2.3.1.30]
